Organism: Porphyromonas endodontalis ATCC 35406. Proteins placed by automatic annotation (unreviewed entries).

Sub-pathway: glycine from L-serine
Step 1 of 1: glycine hydroxymethyltransferase (EC 2.1.2.1). Genes: glyA (POREN0001_0886, C3J9W4)
  (6R)-5,10-methylene-5,6,7,8-tetrahydrofolate + glycine + H2O = (6S)-5,6,7,8-tetrahydrofolate + L-serine [RHEA:15481]

Pathway: glycine biosynthesis (amino-acid biosynthesis) in Porphyromonas endodontalis ATCC 35406.
